Organism: Moraxella caviae. Proteins placed by automatic annotation (unreviewed entries).

Sub-pathway: CMP-3-deoxy-D-manno-octulosonate from 3-deoxy-D-manno-octulosonate and CTP
Step 1 of 1: 3-deoxy-manno-octulosonate cytidylyltransferase (EC 2.7.7.38). Genes: kdsB (B0181_03760, A0A1T0A649)
  3-deoxy-alpha-D-manno-oct-2-ulosonate + CTP = CMP-3-deoxy-beta-D-manno-octulosonate + diphosphate [RHEA:23448]

Pathway: CMP-3-deoxy-D-manno-octulosonate biosynthesis (nucleotide-sugar biosynthesis) in Moraxella caviae.
